Organism: Homo sapiens
Evidence: text mining, prediction, high-throughput screens or automatic expansion of pathway diagrams; not curated as such by hand

Text-mined or predicted regulation:
- Transcription factors without a cited paper, each regulates transcription of [this gene product]: CEBPA, CTCF, EGR1, FOXA1, MITF, SOX2, STAT1 [PAZAR, DoRothEA confidence D]; GATA2 [ARACNe-GTEx, HOCOMOCO, PAZAR, DoRothEA confidence B]

Intercellular roles and location: ecm, secreted

Target: DIPK2B
Identifier: Q9H7Y0
Protein name: Divergent protein kinase domain 2B